# beta-Lactam resistance - Marinobacterium aestuarii
KEGG pathway mars01501
Organism: Marinobacterium aestuarii (Prokaryotes > Bacteria > other Gammaproteobacteria > Marinobacterium)
Genes are placed on KEGG's reference pathway by orthology. The organism may not use every step.
Class: Human Diseases > Drug resistance: antimicrobial

The beta-lactam antibiotics are the most widely used group of antibiotics, which exert their effect by interfering with the structural crosslinking of peptidoglycans in bacterial cell walls. Over the past decades, a rapid increase in the number of beta-lactam-resistant clinical isolates is observed. Bacterial resistance to beta-lactam antibiotics can be achieved by any of the following strategies: producing inactivating enzymes called beta-lactamases, altering the beta-lactam targets of penicillin-binding proteins (PBPs), reducing transport of beta-lactams into the periplasmic space via changes in porins, and using the mechanisms for exclusion of beta-lactams by way of efflux pumps. Resistance may result from intrinsic properties of organisms, through gene mutations, and through plasmid- and transposon-specified genes.

Interactions and regulation (reference wiring, genes placed by orthology):
* Key: -> activation, -| inhibition, => induced expression, =| repressed expression, --- binding, -+- dissociation, ..> indirect effect, -/- lost interaction, ... state change.
* A8C75_16450 [oprD] -> beta-Lactam antibiotics
* beta-Lactam antibiotics -| A8C75_01945 [mrcA]; A8C75_02595 [mrdA]; A8C75_05240 [ftsI]; the complex of A8C75_02810 [acrB]/A8C75_14895 [acrB] + A8C75_02815 [acrA] group (A8C75_02815 [acrA], A8C75_14890 [acrA], A8C75_09880 [acrA], A8C75_16340 [acrA]) + A8C75_14900 [tolC] group (A8C75_14900 [tolC], A8C75_16370 [tolC], A8C75_02805 [oprM], A8C75_00250 [oprM])
* beta-Lactam antibiotics -> A8C75_05930 [ampG] (indirect effect)
* A8C75_05930 [ampG] -> A8C75_07980 [nagZ] (indirect effect)

Genes:
* A8C75_16450: hypothetical protein [K18093; EC 3.4.21.-]
* A8C75_05930: AmpG family muropeptide MFS transporter [K08218]
* A8C75_07980: beta-N-acetylhexosaminidase [K01207; EC 3.2.1.52]
* A8C75_02815: efflux transporter periplasmic adaptor subunit [K03585]
* A8C75_14890: efflux transporter periplasmic adaptor subunit [K03585]
* A8C75_09880: efflux transporter periplasmic adaptor subunit [K03585]
* A8C75_16340: efflux transporter periplasmic adaptor subunit [K03585]
* A8C75_02810: aminoglycoside/multidrug transporter permease [K18138]
* A8C75_14895: multidrug transporter AcrB [K18138]
* A8C75_02805: multidrug transporter [K18139]
* A8C75_00250: hypothetical protein [K18139]
* A8C75_14900: transporter [K12340]
* A8C75_16370: hypothetical protein [K12340]
* A8C75_01945: peptidase [K05366; EC 2.4.99.28, 3.4.16.4]
* A8C75_02595: penicillin-binding protein 2 [K05515; EC 3.4.16.4]
* A8C75_05240: cell division protein [K03587; EC 3.4.16.4]
